Fatty acid biosynthesis in Lentzea guizhouensis

Class: Lipid metabolism. Proteins placed by automatic annotation (unreviewed entries).

Member: beta-ketoacyl-[acyl-carrier-protein] synthase III (EC 2.3.1.180). Genes: fabH (BBK82_02780, A0A1B2HBR3), fabH (BBK82_28405, A0A1B2HNU0), fabH (BBK82_46980, A0A1B2HXD2)
  malonyl-[ACP] + acetyl-CoA + H(+) = 3-oxobutanoyl-[ACP] + CO2 + CoA [RHEA:12080]
Member: 3-oxoacyl-[acyl-carrier-protein] reductase (EC 1.1.1.100). Genes: BBK82_30630 (A0A1B2HPY2)
  a (3R)-hydroxyacyl-[ACP] + NADP(+) = a 3-oxoacyl-[ACP] + NADPH + H(+) [RHEA:17397]
Member: beta-ketoacyl-[acyl-carrier-protein] synthase I (EC 2.3.1.41); beta-ketoacyl-[acyl-carrier-protein] synthase II (EC 2.3.1.179). Genes: BBK82_02790 (A0A1B2HBQ1)
  a fatty acyl-[ACP] + malonyl-[ACP] + H(+) = a 3-oxoacyl-[ACP] + holo-[ACP] + CO2 [RHEA:22836]
  (9Z)-hexadecenoyl-[ACP] + malonyl-[ACP] + H(+) = 3-oxo-(11Z)-octadecenoyl-[ACP] + holo-[ACP] + CO2 [RHEA:55040]
Other members. Genes: acpP (BBK82_02785, A0A1B2HBR1), BBK82_30605 (A0A1B2HPU9)
